One subsystem of Gut microbiome atlas model msp_1130, a genome-scale metabolic model of unclassified Muribaculaceae (metagenomic species pangenome msp_1130): 5 reactions.
The model file names no subsystems; reactions are grouped by the subsystem or pathway that their identifiers have in BiGG, VMH, KEGG or MetaCyc, so a group may be only a fragment of its pathway.

1. Biotin:CoA ligase (AMP-forming), EC 6.2.1.11, 6.3.4.9, 6.3.4.10, 6.3.4.11, 6.3.4.15
   PPi + Biotinyl-5-AMP -> ATP + H+ + BIOT  (cytosol)

2. 7,8-Diaminononanoate:carbon-dioxide cyclo-ligase, EC 6.3.3.3
   ATP + CO2 + 7-8-Diaminononanoate -> ADP + Phosphate + 3 H+ + Dethiobiotin  (cytosol)

3. 6-Carboxyhexanoyl-CoA:L-alanine C-carboxyhexanoyltransferase, EC 2.3.1.47
   L-Alanine + H+ + Pimeloyl-CoA -> CoA + CO2 + 8-Amino-7-oxononanoate  (cytosol)

4. S-Adenosyl-L-methionine:8-amino-7-oxononanoate aminotransferase, EC 2.6.1.62
   7-8-Diaminononanoate + S-Adenosyl-4-methylthio-2-oxobutanoate -> S-Adenosyl-L-methionine + 8-Amino-7-oxononanoate  (cytosol)

5. Biotinyl-5'-AMP:apo-[carboxylase] ligase (AMP-forming), EC 6.3.4.9, 6.3.4.10, 6.3.4.11, 6.3.4.15
   Biotinyl-5-AMP + Apo-[carboxylase] -> AMP + Holo-[carboxylase]  (cytosol)

Subsystem: Biotin metabolism